# Butanoate metabolism - Pantoea rwandensis
KEGG pathway kln00650
Organism: Pantoea rwandensis (Prokaryotes > Bacteria > Enterobacteria > Pantoea)
The steps and any description are KEGG's general ones. This genome's genes are matched to them by orthology.
Class: Metabolism > Carbohydrate metabolism

## GABA (gamma-Aminobutyrate) shunt (module M00027, partly present)
1) L-Glutamate => 4-Aminobutanoate. Reaction R00261. No gene is listed for this step.
2) 4-Aminobutanoate <=> Succinate semialdehyde. 4-Aminobutanoate + 2-Oxoglutarate <=> Succinate semialdehyde + L-Glutamate (R01648, EC 2.6.1.19). Catalysed by 4-aminobutyrate aminotransferase: LH22_08885; 4-aminobutyrate aminotransferase / (S)-3-amino-2-methylpropionate transaminase / 5-aminovalerate transaminase: LH22_10300.
3) Succinate semialdehyde => Succinate. Succinate semialdehyde + NAD+ + H2O <=> Succinate + NADH + H+ (R00713, EC 1.2.1.16). Catalysed by succinate-semialdehyde dehydrogenase / glutarate-semialdehyde dehydrogenase: gabD (LH22_04485), gabD (LH22_10245), LH22_15275. Alternatively: Succinate semialdehyde + NADP+ + H2O <=> Succinate + NADPH + H+ (R00714, EC 1.2.1.16, 1.2.1.79). Catalysed by succinate-semialdehyde dehydrogenase / glutarate-semialdehyde dehydrogenase: gabD, LH22_15275.

## Further reactions
  Succinate <=> Fumarate. Quinone + Succinate <=> Hydroquinone + Fumarate (R02164, EC 1.3.5.1). Catalysed by succinate dehydrogenase flavoprotein subunit: sdhA (LH22_16615); succinate dehydrogenase iron-sulfur subunit: sdhB (LH22_16610); succinate dehydrogenase cytochrome b subunit: LH22_16625; succinate dehydrogenase membrane anchor subunit: sdhD (LH22_16620).
  (R)-Malate <=> Pyruvate. (R)-Malate + NAD+ <=> Pyruvate + CO2 + NADH + H+ (R00215, EC 1.1.1.83). Catalysed by tartrate dehydrogenase/decarboxylase / D-malate dehydrogenase: LH22_00330, LH22_05835.
  Pyruvate => Acetyl-CoA. Acetyl-CoA + Formate <=> CoA + Pyruvate (R00212, EC 2.3.1.54). Catalysed by formate C-acetyltransferase: LH22_15595.
  Pyruvate => (S)-2-Acetolactate. (S)-2-Acetolactate + CO2 <=> 2 Pyruvate (R00226, EC 2.2.1.6). Catalysed by acetolactate synthase I/II/III large subunit: LH22_03135, LH22_18945; acetolactate synthase I/III small subunit: ilvH (LH22_18940); acetolactate synthase II small subunit: ilvM (LH22_03140).
  (R)-Acetoin <=> (R,R)-Butane-2,3-diol. (R,R)-Butane-2,3-diol + NAD+ <=> (R)-Acetoin + NADH + H+ (R02946, EC 1.1.1.4). Catalysed by meso-butanediol dehydrogenase / (S,S)-butanediol dehydrogenase / diacetyl reductase: LH22_14125.
  Diacetyl => (R)-Acetoin. (R)-Acetoin + NAD+ <=> Diacetyl + NADH + H+ (R02855, EC 1.1.1.303). Catalysed by meso-butanediol dehydrogenase / (S,S)-butanediol dehydrogenase / diacetyl reductase: LH22_14125.
  Diacetyl => (S)-Acetoin. Diacetyl + NADH + H+ <=> (S)-Acetoin + NAD+ (R09078, EC 1.1.1.304). Catalysed by meso-butanediol dehydrogenase / (S,S)-butanediol dehydrogenase / diacetyl reductase: LH22_14125.
  (S)-Acetoin <=> (S,S)-Butane-2,3-diol. (S,S)-Butane-2,3-diol + NAD+ <=> (S)-Acetoin + NADH + H+ (R03707, EC 1.1.1.76). Catalysed by meso-butanediol dehydrogenase / (S,S)-butanediol dehydrogenase / diacetyl reductase: LH22_14125.
  Pyruvate => Acetyl-CoA. 2 Reduced ferredoxin + Acetyl-CoA + CO2 + 2 H+ <=> 2 Oxidized ferredoxin + Pyruvate + CoA (R01196, EC 1.2.7.1). Catalysed by pyruvate-ferredoxin/flavodoxin oxidoreductase: LH22_12305.
  Butanal => Butanoyl-CoA. Butanal + CoA + NAD+ <=> Butanoyl-CoA + NADH + H+ (R01172, EC 1.2.1.10). Catalysed by acetaldehyde dehydrogenase / alcohol dehydrogenase: LH22_11720.
  Crotonoyl-CoA <=> (S)-3-Hydroxybutanoyl-CoA. (S)-3-Hydroxybutanoyl-CoA <=> Crotonoyl-CoA + H2O (R03026, EC 4.2.1.17). Catalysed by 3-hydroxyacyl-CoA dehydrogenase / enoyl-CoA hydratase / 3-hydroxybutyryl-CoA epimerase: fadJ (LH22_08690); 3-hydroxyacyl-CoA dehydrogenase / enoyl-CoA hydratase / 3-hydroxybutyryl-CoA epimerase / enoyl-CoA isomerase: fadB (LH22_01270).
  (S)-3-Hydroxybutanoyl-CoA <=> Acetoacetyl-CoA. (S)-3-Hydroxybutanoyl-CoA + NAD+ <=> Acetoacetyl-CoA + NADH + H+ (R01975, EC 1.1.1.35). Catalysed by 3-hydroxyacyl-CoA dehydrogenase / enoyl-CoA hydratase / 3-hydroxybutyryl-CoA epimerase: fadJ; 3-hydroxyacyl-CoA dehydrogenase / enoyl-CoA hydratase / 3-hydroxybutyryl-CoA epimerase / enoyl-CoA isomerase: fadB.
  (S)-3-Hydroxybutanoyl-CoA <=> (R)-3-Hydroxybutanoyl-CoA (R03276, EC 5.1.2.3). Catalysed by 3-hydroxyacyl-CoA dehydrogenase / enoyl-CoA hydratase / 3-hydroxybutyryl-CoA epimerase: fadJ; 3-hydroxyacyl-CoA dehydrogenase / enoyl-CoA hydratase / 3-hydroxybutyryl-CoA epimerase / enoyl-CoA isomerase: fadB.
  meso-2,3-Butanediol <=> (R)-Acetoin. meso-2,3-Butanediol + NAD+ <=> (R)-Acetoin + NADH + H+ (R10505, EC 1.1.1.-). Catalysed by meso-butanediol dehydrogenase / (S,S)-butanediol dehydrogenase / diacetyl reductase: LH22_14125.
